Sphingolipid metabolism - Streptomyces pluripotens
KEGG pathway splu00600
Organism: Streptomyces pluripotens (Prokaryotes > Bacteria > Actinomycetota > Streptomyces)
The steps and any description are KEGG's general ones. This genome's genes are matched to them by orthology.
Class: Metabolism > Lipid metabolism

Reactions
  Digalactosylceramide => Galactosylceramide. Digalactosylceramide + H2O <=> Galactosylceramide + D-Galactose (R04019, EC 3.2.1.22). Catalysed by alpha-galactosidase: LK06_028655.
  Lactosylceramide => Glucosylceramide. Lactosylceramide + H2O <=> Glucosylceramide + D-Galactose (R03355, EC 3.2.1.23). Catalysed by beta-galactosidase: LK06_026930.
  Gangliotriaosylceramide-II3 sulfate => Lactosylceramide sulfate. Gangliotriaosylceramide-II3 sulfate + H2O <=> Lactosylceramide sulfate + N-Acetyl-D-galactosamine (R12963, EC 3.2.1.52). Catalysed by hexosaminidase: LK06_011380, LK06_020490.
  Globoside => alpha-D-Galactosyl-(1->4)-beta-D-galactosyl-(1->4)-beta-D-glucosyl-(1<->1)-ceramide. alpha-D-Galactosyl-(1->4)-beta-D-galactosyl-(1->4)-beta-D-glucosyl-(1<->1)-ceramide + N-Acetyl-D-galactosamine <=> Globoside + H2O (R04184, EC 3.2.1.52). Catalysed by hexosaminidase: LK06_011380, LK06_020490.
  alpha-D-Galactosyl-(1->4)-beta-D-galactosyl-(1->4)-beta-D-glucosyl-(1<->1)-ceramide => Lactosylceramide. alpha-D-Galactosyl-(1->4)-beta-D-galactosyl-(1->4)-beta-D-glucosyl-(1<->1)-ceramide + H2O <=> D-Galactose + Lactosylceramide (R03618, EC 3.2.1.22). Catalysed by alpha-galactosidase: LK06_028655.
  N-Acetyl-D-galactosaminyl-(N-acetylneuraminyl)-D-galactosyl-D-glucosylceramide => GM3. N-Acetyl-D-galactosaminyl-(N-acetylneuraminyl)-D-galactosyl-D-glucosylceramide + H2O <=> GM3 + N-Acetyl-D-galactosamine (R04586, EC 3.2.1.52). Catalysed by hexosaminidase: LK06_011380, LK06_020490.
  GA2 => Lactosylceramide. GA2 + H2O <=> Lactosylceramide + N-Acetyl-D-galactosamine (R03492, EC 3.2.1.52). Catalysed by hexosaminidase: LK06_011380, LK06_020490.
